beta-Alanine metabolism in Muribaculaceae bacterium sp6 (metagenomic species pangenome msp_0199)
Subsystem of Gut microbiome atlas model msp_0199, a genome-scale metabolic model of Muribaculaceae bacterium sp6 (metagenomic species pangenome msp_0199). It holds 3 reactions.
The model file names no subsystems; reactions are grouped by the subsystem or pathway that their identifiers have in BiGG, VMH, KEGG or MetaCyc, so a group may be only a fragment of its pathway.

1. L-Aspartate 1-carboxy-lyase, EC 4.1.1.11, 4.1.1.15
   L-Aspartate + H+ -> CO2 + beta-Alanine  (cytosol)

2. (R)-Pantoate:beta-alanine ligase (AMP-forming), EC 6.3.2.1
   ATP + beta-Alanine + Pantoate -> PPi + AMP + PAN  (cytosol)

3. Propanoyl-CoA:(acceptor) 2,3-oxidoreductase, EC 1.3.99.3
   Acrylyl-CoA + FADH2 -> FAD + Propionyl-CoA  (cytosol)